spermidine biosynthesis

Organism: Sorghum bicolor
Source: SorghumCyc 1.0.1 (computationally predicted pathway/genome database)

Reaction steps:
1. S-adenosyl-L-methionine => CO2 + S-adenosyl-L-methioninamine (EC 4.1.1.50; SAMDECARB-RXN)
   enzyme: S-adenosylmethionine decarboxylase proenzyme 2, putative, expressed, encoded by Sb02g025110.1 (SB02G025110.1), Sb06g021540.1 (SB06G021540.1), Sb04g025720.1 (SB04G025720.1)
2. putrescine + S-adenosyl-L-methioninamine => spermidine + 5'-methylthioadenosine (EC 2.5.1.16; SPERMIDINESYN-RXN)
   enzyme: spermidine synthase 1, putative, expressed, encoded by Sb02g009730.1 (SB02G009730.1), Sb02g009730.2 (SB02G009730.2), Sb10g020570.1 (SB10G020570.1), Sb04g001510.1 (SB04G001510.1), Sb04g009230.1 (SB04G009230.1)

Genes (8): Sb02g025110.1, Sb06g021540.1, Sb04g025720.1, Sb02g009730.1, Sb02g009730.2, Sb10g020570.1, Sb04g001510.1, Sb04g009230.1

Identifier: BSUBPOLYAMSYN-PWY
Synonyms: arginine degradation to spermidine; spermidine biosynthesis
Pathway class: Amines and Polyamines Biosynthesis
Part of: superpathway of polyamine biosynthesis II; superpathway of polyamine biosynthesis I
Linked pathways: spermidine -> spermine biosynthesis; putrescine -> putrescine biosynthesis II -> putrescine biosynthesis III -> putrescine biosynthesis I
Expected taxonomic range: Eukaryota; Bacteria; Archaea
Evidence: computational
